Malonyl-CoA biosynthesis in Celeribacter baekdonensis B30

Class: Lipid metabolism. Proteins placed by automatic annotation (unreviewed entries).

Sub-pathway: malonyl-CoA from acetyl-CoA
Step 1 of 1: biotin carboxylase (EC 6.3.4.14). Genes: B30_03597 (K2JEN3)
  N(6)-biotinyl-L-lysyl-[protein] + hydrogencarbonate + ATP = N(6)-carboxybiotinyl-L-lysyl-[protein] + ADP + phosphate + H(+) [RHEA:13501]
Step 1 of 1: acetyl-CoA carboxytransferase (EC 2.1.3.15). Genes: accA (B30_12157, K2J6T8), accD (B30_00520, K2JV87)
  N(6)-carboxybiotinyl-L-lysyl-[protein] + acetyl-CoA = N(6)-biotinyl-L-lysyl-[protein] + malonyl-CoA [RHEA:54728]
